Glycolysis in Nocardiopsis sinuspersici

Class: Carbohydrate degradation. Proteins placed by automatic annotation (unreviewed entries).

Sub-pathway: D-glyceraldehyde 3-phosphate and glycerone phosphate from D-glucose
Step 2 of 4: glucose-6-phosphate isomerase (EC 5.3.1.9). Genes: pgi (NOSIN_10710, A0A1V3C156)
  alpha-D-glucose 6-phosphate = beta-D-fructose 6-phosphate [RHEA:11816]
Step 3 of 4: diphosphate--fructose-6-phosphate 1-phosphotransferase (EC 2.7.1.90). Genes: pfp (NOSIN_13515, A0A1V3C223)
  beta-D-fructose 6-phosphate + diphosphate = beta-D-fructose 1,6-bisphosphate + phosphate + H(+) [RHEA:13613]
Step 4 of 4: fructose-bisphosphate aldolase (EC 4.1.2.13). Genes: NOSIN_22925 (A0A1V3C6E8)
  beta-D-fructose 1,6-bisphosphate = D-glyceraldehyde 3-phosphate + dihydroxyacetone phosphate [RHEA:14729]

Sub-pathway: D-glyceraldehyde 3-phosphate from glycerone phosphate
Step 1 of 1: triose-phosphate isomerase (EC 5.3.1.1). Genes: tpiA (NOSIN_12950, A0A1V3C1J9)
  D-glyceraldehyde 3-phosphate = dihydroxyacetone phosphate [RHEA:18585]

Sub-pathway: pyruvate from D-glyceraldehyde 3-phosphate
Step 2 of 5: phosphoglycerate kinase (EC 2.7.2.3). Genes: pgk (NOSIN_12955, A0A1V3C261)
  (2R)-3-phosphoglycerate + ATP = (2R)-3-phospho-glyceroyl phosphate + ADP [RHEA:14801]
Step 3 of 5: phosphoglycerate mutase (2,3-diphosphoglycerate-dependent) (EC 5.4.2.11); phosphoglycerate mutase (2,3-diphosphoglycerate-independent) (EC 5.4.2.12). Genes: gpmA (NOSIN_19725, A0A1V3C572)
  (2R)-2-phosphoglycerate = (2R)-3-phosphoglycerate [RHEA:15901]
Step 4 of 5: phosphopyruvate hydratase (EC 4.2.1.11). Genes: eno (NOSIN_25865, A0A1V3C8J8)
  (2R)-2-phosphoglycerate = phosphoenolpyruvate + H2O [RHEA:10164]
Step 5 of 5: pyruvate kinase (EC 2.7.1.40). Genes: NOSIN_13720 (A0A1V3C225)
  pyruvate + ATP = phosphoenolpyruvate + ADP + H(+) [RHEA:18157]
